One subsystem of Gut microbiome atlas model msp_1814, a genome-scale metabolic model of unclassified Parabacteroides (metagenomic species pangenome msp_1814): 11 reactions.
The model file names no subsystems; reactions are grouped by the subsystem or pathway that their identifiers have in BiGG, VMH, KEGG or MetaCyc, so a group may be only a fragment of its pathway.

1. UDP-N-acetylmuramoyl-L-alanyl-D-glutamyl-L-lysine:alanyl-D-alanine, EC 6.3.2.10
   ATP + Ala-Ala + UDP-N-acetylmuramoyl-L-alanyl-D-glutamyl-L-lysine -> ADP + Phosphate + H+ + UDP-N-acetylmuramoyl-L-alanyl-D-glutamyl-L-lysyl-D-alanyl-D-alanine  (cytosol)

2. UDP-N-acetylmuramoyl-L-alanyl-D-glutamyl-L-lysine:alanyl-D-alanine, EC 6.3.2.10
   ATP + Ala-Ala + UDP-N-acetylmuramoyl-L-alanyl-gamma-D-glutamyl-L-lysine -> ADP + Phosphate + H+ + UDPMurAc(oyl-L-Ala-D-gamma-Glu-L-Lys-D-Ala-D-Ala)  (cytosol)

3. UDPMurAc(oyl-L-Ala-D-gamma-Glu-L-Lys-D-Ala-D-Ala):undecaprenyl-, EC 2.7.8.13
   Undecaprenylphosphate + UDPMurAc(oyl-L-Ala-D-gamma-Glu-L-Lys-D-Ala-D-Ala) <-> UMP + MurAc(oyl-L-Ala-D-gamma-Glu-L-Lys-D-Ala-D-Ala)-diphospho- undecaprenol  (cytosol)

4. UDPMurAc(oyl-L-Ala-D-gamma-Glu-L-Lys-D-Ala-D-Ala):undecaprenyl-, EC 2.7.8.13
   Undecaprenylphosphate + UDP-N-acetylmuramoyl-L-alanyl-D-glutamyl-6-carboxy-L-lysyl-D-alanyl- D-alanine <-> UMP + Undecaprenyl-diphospho-N-acetylmuramoyl-L-alanyl-D-glutamyl-meso-2-6-diaminopimeloyl-D-alanyl-D-alanine  (cytosol)

5. UDP-N-acetylglucosamine-N-acetylmuramyl-(pentapeptide)pyrophosphoryl-undecaprenol N-acetylglucosamine transferase, EC 2.4.1.227
   UDP-N-acetylglucosamine + Undecaprenyl-diphospho-N-acetylmuramoyl-L-alanyl-D-glutamyl-meso-2-6-diaminopimeloyl-D-alanyl-D-alanine <-> UDP + Undecaprenyl-diphospho-N-acetylmuramoyl--N-acetylglucosamine-L-ala-D-glu-meso-2-6-diaminopimeloyl-D-ala-D-ala  (cytosol)

6. UDP-N-acetylglucosamine-N-acetylmuramyl-(pentapeptide)pyrophosphoryl-undecaprenol N-acetylglucosamine transferase, EC 2.4.1.227
   UDP-N-acetylglucosamine + MurAc(oyl-L-Ala-D-gamma-Glu-L-Lys-D-Ala-D-Ala)-diphospho- undecaprenol <-> UDP + Undecaprenyl-diphospho-N-acetylmuramoyl-(N-acetylglucosamine)-L-alanyl-gamma-D-glutamyl-L-lysyl-D-alanyl-D-alanine  (cytosol)

7. Undecaprenyl-diphospho-N-acetylmuramoyl-(N-acetylglucosamine)-, EC 6.3.1.2
   ATP + NH3 + Undecaprenyl-diphospho-N-acetylmuramoyl-(N-acetylglucosamine)-L-alanyl-gamma-D-glutamyl-L-lysyl-D-alanyl-D-alanine -> ADP + Phosphate + H+ + Undecaprenyl-diphospho-N-acetylmuramoyl-(N-acetylglucosamine)-L-alanyl-D-isoglutaminyl-L-lysyl-D-alanyl-D-alanine  (cytosol)

8. glycyl-tRNA:undecaprenyl-diphospho-N-acetylmuramoyl-(N-acetylglucosamine)-L-alanyl-D-isoglutaminyl-L-lysyl-D-alanyl-D-alanine N6-glycyltransferase, EC 2.3.2.-
   Undecaprenyl-diphospho-N-acetylmuramoyl-(N-acetylglucosamine)-L-alanyl-D-isoglutaminyl-L-lysyl-D-alanyl-D-alanine + Glycyl-tRNA(Gly) <-> tRNA(Gly) + Und-PP-MurNAc-(GlcNAc)-L-Ala-D-isoglutaminyl-L-Lys-(Gly)-D-Ala-D-Ala  (cytosol)

9. L-alanyl-tRNA:undecaprenyl-diphospho-N-acetylmuramoyl-(N-acetylglucosamine)-L-alanyl-gamma-D-glutamyl-L-lysyl-D-alanyl-D-alanine N6-alanyltransferase, EC 2.3.2.10
   Undecaprenyl-diphospho-N-acetylmuramoyl-(N-acetylglucosamine)-L-alanyl-gamma-D-glutamyl-L-lysyl-D-alanyl-D-alanine + L-Alanyl-tRNA <-> tRNA(Ala) + Undecaprenyl-diphospho-N-acetylmuramoyl-(N-acetylglucosamine)-L-alanyl-gamma-D-glutamyl-L-lysyl-(L-alanyl)-D-alanyl-D-alanine  (cytosol)

10. ATP:undecaprenol phosphotransferase, EC 2.7.1.66
   ATP + Undecaprenol -> ADP + Undecaprenylphosphate  (cytosol)

11. Undecaprenyl-diphosphate phosphohydrolase, EC 3.6.1.27
   H2O + Bactoprenyl diphosphate -> Phosphate + H+ + Undecaprenylphosphate  (cytosol)

Subsystem: Peptidoglycan biosynthesis